Ubiquinone biosynthesis in Skermanella pratensis W17

Genome GCF_008843145.1 (Alphaproteobacteria); 7 of 9 orthologous groups present.

- UbiA, 4-hydroxybenzoate polyprenyltransferase (COG0382; EC 2.5.1.39): DPR14_RS02315 (WP_158043729.1, 314 aa), DPR14_RS08385 (WP_158044738.1, 294 aa), DPR14_RS09625 (WP_158044934.1, 500 aa)
  an all-trans-polyprenyl diphosphate + 4-hydroxybenzoate = a 4-hydroxy-3-(all-trans-polyprenyl)benzoate + diphosphate
- UbiD, 3-polyprenyl-4-hydroxybenzoate decarboxylase catalytic subunit (COG0043; EC 4.1.1.98): DPR14_RS02330 (WP_158043731.1, 503 aa)
  a 4-hydroxy-3-(all-trans-polyprenyl)benzoate + H(+) = a 2-(all-trans-polyprenyl)phenol + CO2
- UbiX, 3-polyprenyl-4-hydroxybenzoate decarboxylase partner subunit (COG0163; EC 2.5.1.129): DPR14_RS19065 (WP_158046562.1, 208 aa)
  dimethylallyl phosphate + FMNH2 = prenylated FMNH2 + phosphate
- UbiH, 2-polyprenyl-6-methoxyphenol hydroxylase (COG0654; EC 1.14.13.240): DPR14_RS00670 (WP_158043444.1, 421 aa)
  a 2-(all-trans-polyprenyl)phenol + NADPH + O2 + H(+) = a 3-(all-trans-polyprenyl)benzene-1,2-diol + NADP(+) + H2O
- AarF, Probable protein kinase of UbiI (COG0661): DPR14_RS05200 (WP_158044210.1, 449 aa), DPR14_RS27010 (WP_158047908.1, 530 aa)
- UbiG, 2-polyprenyl-6-hydroxyphenol methylase (COG2227; EC 2.1.1.222): DPR14_RS00470 (WP_158043413.1, 235 aa), DPR14_RS00980 (WP_158043494.1, 422 aa), DPR14_RS04310 (WP_192499268.1, 383 aa), DPR14_RS08575 (WP_158044768.1, 230 aa), DPR14_RS16375 (WP_158046109.1, 252 aa), DPR14_RS20300 (WP_158046763.1, 266 aa), DPR14_RS20650 (WP_158046818.1, 237 aa), DPR14_RS20945 (WP_158046865.1, 234 aa)
  a 3-(all-trans-polyprenyl)benzene-1,2-diol + S-adenosyl-L-methionine = a 2-methoxy-6-(all-trans-polyprenyl)phenol + S-adenosyl-L-homocysteine + H(+)
- COQ7, Demethoxyubiquinone hydroxylase (COG2941; EC 1.14.99.60): DPR14_RS16620 (WP_246149360.1, 162 aa)
  a 5-methoxy-2-methyl-3-(all-trans-polyprenyl)benzene-1,4-diol + AH2 + O2 = a 3-demethylubiquinol + A + H2O
Not found in this genome: UbiC (COG3161), COQ4 (COG5031)
